# Bacterial secretion system - Candidatus Nitrosocosmicus franklandianus
KEGG pathway nfn03070
Organism: Candidatus Nitrosocosmicus franklandianus (Prokaryotes > Archaea > Nitrososphaerota > Nitrosocosmicus)
The steps and any description are KEGG's general ones. This genome's genes are matched to them by orthology.
Class: Environmental Information Processing > Membrane transport

[Genes]
* ffh (NFRAN_0721): Signal recognition particle receptor FtsY [K03110]
* srp (NFRAN_3125): Signal recognition particle 54 kDa protein [K03106; EC 3.6.5.4]
* tatAd (NFRAN_0264): Sec-independent protein translocase protein TatAd [K03116]
* NFRAN_2768: conserved protein of unknown function [K03116]
* tatC (NFRAN_0124): Sec-independent protein translocase protein TatC [K03118]
